Pathway: Peroxisome - Oncorhynchus gorbuscha (pink salmon)
KEGG pathway ogo04146
Organism: Oncorhynchus gorbuscha (pink salmon) (Eukaryotes > Animals > Fishes > other Teleostei)
Projected from a reference pathway through KEGG orthologs, so not all of it need apply to this organism.
Class: Cellular Processes > Transport and catabolism

Peroxisomes are essential organelles that play a key role in redox signalling and lipid homeostasis. They contribute to many crucial metabolic processes such as fatty acid oxidation, biosynthesis of ether lipids and free radical detoxification. The biogenesis of peroxisomes starts with the early peroxins PEX3, PEX16 and PEX19 and proceeds via several steps. The import of membrane proteins into peroxisomes needs PEX19 for recognition, targeting and insertion via docking at PEX3. Matrix proteins in the cytosol are recognized by peroxisomal targeting signals (PTS) and transported to the docking complex at the peroxisomal membrane. Peroxisomes' deficiencies lead to severe and often fatal inherited peroxisomal disorders (PD). PDs are usually classified in two groups. The first group is disorders of peroxisome biogenesis which include Zellweger syndrome, and the second group is single peroxisomal enzyme deficiencies.

[Interactions and regulation (reference wiring, genes placed by orthology)]
- pex1 is linked to pex6 (relation type not given).
- pex6 is linked to pex26 (relation type not given).
- pex7 is linked to pex5lb/123997017 [PEX5]/123997563 [PEX5] (relation type not given).
- pex5lb/123997017 [PEX5]/123997563 [PEX5] is linked to pex14 (relation type not given).
- 124027395 [PEX13] is linked to pex14 (relation type not given).

[Genes]
- 124001239: isocitrate dehydrogenase [K00031; EC 1.1.1.42]
- 124027450: isocitrate dehydrogenase [K00031; EC 1.1.1.42]
- 124035432: isocitrate dehydrogenase [K00031; EC 1.1.1.42]
- 124036400: isocitrate dehydrogenase [K00031; EC 1.1.1.42]
- idh1 (124043964): isocitrate dehydrogenase [NADP] cytoplasmic [K00031; EC 1.1.1.42]
- 124048345: isocitrate dehydrogenase [K00031; EC 1.1.1.42]
- xdh (124001236): xanthine dehydrogenase/oxidase [K00106; EC 1.17.1.4, 1.17.3.2]
- 124003773: acyl-CoA oxidase [K00232; EC 1.3.3.6]
- acox3 (124013796): LOW QUALITY PROTEIN: peroxisomal acyl-coenzyme A oxidase 3 [K00232; EC 1.3.3.6]
- 124015204: acyl-CoA oxidase [K00232; EC 1.3.3.6]
- ddo (124046695): D-aspartate oxidase isoform X1 [K00272; EC 1.4.3.1]
- dao.2 (124036380): D-amino-acid oxidase, tandem duplicate 2 isoform X1 [K00273; EC 1.4.3.3]
- 123992262: sarcosine oxidase / L-pipecolate oxidase [K00306; EC 1.5.3.1, 1.5.3.7]
- pipox (124006229): sarcosine oxidase / L-pipecolate oxidase [K00306; EC 1.5.3.1, 1.5.3.7]
- paox (124041480): N1-acetylpolyamine oxidase [K00308; EC 1.5.3.13]
- 123994573: phytanoyl-CoA hydroxylase [K00477; EC 1.14.11.18]
- 124034364: carnitine O-acetyltransferase-like [K00624; EC 2.3.1.7]
- 124036246: carnitine O-acetyltransferase-like isoform X1 [K00624; EC 2.3.1.7]
- cratb (124043652): LOW QUALITY PROTEIN: carnitine O-acetyltransferase b [K00624; EC 2.3.1.7]
- gnpat (123990747): dihydroxyacetone phosphate acyltransferase [K00649; EC 2.3.1.42]
- gnpat2 (123995585): dihydroxyacetone phosphate acyltransferase [K00649; EC 2.3.1.42]
- 124003938: bile acid-CoA:amino acid N-acyltransferase [K00659; EC 2.3.1.65, 3.1.2.27, 3.1.2.2]
- 124043887: alkyldihydroxyacetonephosphate synthase [K00803; EC 2.5.1.26]
- agxta (123996542): LOW QUALITY PROTEIN: alanine--glyoxylate and serine--pyruvate aminotransferase a [K00830; EC 2.6.1.44, 2.6.1.45, 2.6.1.51]
- agxtb (124010175): alanine--glyoxylate and serine--pyruvate aminotransferase b [K00830; EC 2.6.1.44, 2.6.1.45, 2.6.1.51]
- 124034560: mevalonate kinase-like isoform X1 [K00869; EC 2.7.1.36]
- mvk (124036044): mevalonate kinase [K00869; EC 2.7.1.36]
- 124000202: malonyl-CoA decarboxylase [K01578; EC 4.1.1.9]
- mlycd (124037608): malonyl-CoA decarboxylase, mitochondrial [K01578; EC 4.1.1.9]
- hmgcl (124001595): hydroxymethylglutaryl-CoA lyase, mitochondrial [K01640; EC 4.1.3.4]
- 124038404: hydroxymethylglutaryl-CoA lyase [K01640; EC 4.1.3.4]
- 124039357: hydroxymethylglutaryl-CoA lyase [K01640; EC 4.1.3.4]
- 124045237: hydroxymethylglutaryl-CoA lyase [K01640; EC 4.1.3.4]
- amacr (124048734): alpha-methylacyl-CoA racemase [K01796; EC 5.1.99.4]
- 123993656: long-chain-fatty-acid--CoA ligase 4-like [K01897; EC 6.2.1.3]
- 123993895: fatty acid CoA ligase Acsl3-like [K01897; EC 6.2.1.3]
- 123999047: long-chain-fatty-acid--CoA ligase 4-like isoform X1 [K01897; EC 6.2.1.3]
- 123999083: long-chain-fatty-acid--CoA ligase 6-like isoform X1 [K01897; EC 6.2.1.3]
- 124001534: long-chain-fatty-acid--CoA ligase 1-like [K01897; EC 6.2.1.3]
- 124006046: fatty acid CoA ligase Acsl3-like [K01897; EC 6.2.1.3]
- 124009463: long-chain-fatty-acid--CoA ligase 4-like isoform X1 [K01897; EC 6.2.1.3]
- 124009474: fatty acid CoA ligase Acsl3-like [K01897; EC 6.2.1.3]
- 124010549: long-chain-fatty-acid--CoA ligase 1-like isoform X1 [K01897; EC 6.2.1.3]
- acsl1a (124013357): long-chain-fatty-acid--CoA ligase 1a isoform X1 [K01897; EC 6.2.1.3]
- 124013812: long-chain-fatty-acid--CoA ligase 6-like isoform X1 [K01897; EC 6.2.1.3]
- 124033314: long-chain-fatty-acid--CoA ligase 1-like [K01897; EC 6.2.1.3]
- 124036282: long-chain-fatty-acid--CoA ligase 1-like isoform X1 [K01897; EC 6.2.1.3]
- 124040952: fatty acid CoA ligase Acsl3-like [K01897; EC 6.2.1.3]
- acsl5 (124048453): long-chain-fatty-acid--CoA ligase 5 [K01897; EC 6.2.1.3]
- nudt12 (124033973): NAD+ diphosphatase [K03426; EC 3.6.1.22]
- nudt13 (124048183): NAD+ diphosphatase [K03426; EC 3.6.1.22]
- cat (124040670): catalase isoform X1 [K03781; EC 1.11.1.6]
- sod2 (123991017): superoxide dismutase, Fe-Mn family [K04564; EC 1.15.1.1]
- 124007232: superoxide dismutase [Cu-Zn]-like [K04565; EC 1.15.1.1]
- 124015586: superoxide dismutase [Cu-Zn]-like [K04565; EC 1.15.1.1]
- abcd1 (124032410): ATP-binding cassette, subfamily D (ALD), member 1 [K05675; EC 7.6.2.4]
- abcd4 (123995447): ATP-binding cassette, subfamily D (ALD), member 4 [K05678; EC 7.6.2.8]
- 124017065: peroxisomal carnitine O-octanoyltransferase-like isoform X1 [K05940; EC 2.3.1.137]
- pex2 (123990226): peroxin-2 [K06664; EC 2.3.2.27, 2.3.2.36]
- acaa1 (123991464): acetyl-CoA acyltransferase 1 [K07513; EC 2.3.1.16]
- ehhadh (124035923): peroxisomal bifunctional enzyme [K07514; EC 4.2.1.17, 1.1.1.35, 5.3.3.8]
- pecr (124009692): peroxisomal trans-2-enoyl-CoA reductase [K07753; EC 1.3.1.38]
- ephx2 (124001944): bifunctional epoxide hydrolase 2 [K08726; EC 3.3.2.10, 3.1.3.76]
- 124046757: bifunctional epoxide hydrolase 2-like [K08726; EC 3.3.2.10, 3.1.3.76]
- 124035390: very long-chain acyl-CoA synthetase-like [K08746; EC 6.2.1.-, 6.2.1.3]
- 124035472: very long-chain acyl-CoA synthetase-like [K08746; EC 6.2.1.-, 6.2.1.3]
- 124035473: LOW QUALITY PROTEIN: very long-chain acyl-CoA synthetase-like [K08746; EC 6.2.1.-, 6.2.1.3]
- 124035479: very long-chain acyl-CoA synthetase-like [K08746; EC 6.2.1.-, 6.2.1.3]
- zgc:101540 (124037499): hsFATP2a_ACSVL_like domain-containing protein [K08746; EC 6.2.1.-, 6.2.1.3]
- scp2a (124010195): sterol carrier protein 2 [K08764; EC 2.3.1.176]
- dhrs4 (124008248): dehydrogenase/reductase SDR family member 4 [K11147; EC 1.1.-.-]
- 124014074: dehydrogenase/reductase SDR family member 4 [K11147; EC 1.1.-.-]
- 124046051: hydroxyacid oxidase 2-like isoform X1 [K11517; EC 1.1.3.15]
- hao1 (124046549): hydroxyacid oxidase 1 [K11517; EC 1.1.3.15]
- acot8 (124003447): acyl-CoA thioesterase 8 [K11992; EC 3.1.2.27]
- 124019490: 2-hydroxyacyl-CoA lyase 1-like [K12261; EC 4.1.2.63]
- hsd17b4 (124034633): (3R)-3-hydroxyacyl-CoA dehydrogenase / 3a,7a,12a-trihydroxy-5b-cholest-24-enoyl-CoA hydratase / enoyl-CoA hydratase 2 [K12405; EC 1.1.1.-, 4.2.1.107, 4.2.1.119]
- ech1 (123992936): Delta3,5-Delta2,4-dienoyl-CoA isomerase [K12663; EC 5.3.3.21]
- 124005634: Delta3,5-Delta2,4-dienoyl-CoA isomerase [K12663; EC 5.3.3.21]
- decr2 (124047608): 2,4-dienoyl-CoA reductase [(3E)-enoyl-CoA-producing], peroxisomal [K13237; EC 1.3.1.124]
- 123991117: Delta3-Delta2-enoyl-CoA isomerase [K13239; EC 5.3.3.8]
- eci2 (124039832): Delta3-Delta2-enoyl-CoA isomerase [K13239; EC 5.3.3.8]
- 124005468: nitric oxide synthase, inducible-like isoform X1 [K13241; EC 1.14.13.39]
- 123997807: phosphomevalonate kinase-like isoform X1 [K13273; EC 2.7.4.2]
- pmvk (124005497): phosphomevalonate kinase [K13273; EC 2.7.4.2]
- 123996575: glutathione S-transferase kappa 1 [K13299; EC 2.5.1.18]
- 124004740: glutathione S-transferase kappa 1 [K13299; EC 2.5.1.18]
- pex16 (124020010): peroxin-16 [K13335]
- 124030890: peroxin-16 [K13335]
- pex3 (123990770): peroxin-3 [K13336]
- 124040859: peroxisomal biogenesis factor 19-like isoform X1 [K13337]
- pex1 (124043255): peroxin-1 [K13338; EC 3.6.4.-]
- pex6 (124002963): peroxin-6 [K13339; EC 3.6.4.-]
- pex26 (124014145): peroxin-26 [K13340]
- pex7 (123995051): peroxin-7 [K13341]
- 123997017: PEX5-related protein-like [K13342]
- 123997563: peroxisomal targeting signal 1 receptor-like isoform X1 [K13342]
- pex5lb (124009709): PEX5-related protein isoform X1 [K13342]
- pex14 (124031970): peroxin-14 [K13343]
- 124027395: peroxisomal membrane protein PEX13-like [K13344]
- pex12 (124011301): peroxin-12 [K13345]
- pex10 (124023297): peroxin-10 [K13346; EC 2.3.2.27]
- pxmp2 (124036385): peroxisomal membrane protein 2 [K13347]
- 123991456: protein Mpv17 [K13348]
- mpv17 (123995690): protein Mpv17 [K13348]
- mpv17l2 (124009714): protein Mpv17 [K13348]
- pxmp4 (124018646): peroxisomal membrane protein 4 [K13350]
- pex11a (124001350): peroxin-11A [K13351]
- 124043465: peroxisomal membrane protein 11B-like [K13352]
- pex11g (123998230): peroxin-11C [K13353]
- slc25a17l (123999703): solute carrier family 25 (peroxisomal adenine nucleotide transporter), member 17 [K13354]
- far1 (124034233): fatty acyl-CoA reductase 1 [K13356; EC 1.2.1.84]
- nudt7 (124035865): peroxisomal coenzyme A diphosphatase NUDT7 [K17879; EC 3.6.1.77]
